Generation of precursor metabolites and energy

Organism: Triticum turgidum
Source: Plant Reactome R-TTU-2961031; GO: generation of precursor metabolites and energy (GO:0006091)

Inferred computationally, by protein orthology, from the curated rice pathway; names of forms and residue numbers follow that pathway's proteins.

Parent pathway: Metabolism and regulation
Child pathways:
- Mitochondrial pyruvate metabolism
- TCA cycle (plant)

Genes (sub-pathways included) (43): TRITD0Uv1G011750, TRITD1Av1G112110, TRITD1Av1G219760, TRITD1Bv1G025160, TRITD1Bv1G112390, TRITD1Bv1G217520, TRITD2Av1G009320, TRITD2Av1G018820, TRITD2Av1G064610, TRITD2Av1G087220, TRITD2Av1G139820, TRITD2Av1G205640, TRITD2Av1G287480, TRITD2Av1G292730, TRITD2Av1G292820, TRITD2Bv1G012710, TRITD2Bv1G024910, TRITD2Bv1G078290, TRITD2Bv1G092240, TRITD2Bv1G106040, TRITD2Bv1G120760, TRITD2Bv1G168690, TRITD2Bv1G256380, TRITD3Av1G257600, TRITD3Bv1G250460, TRITD4Av1G073590, TRITD4Bv1G103960, TRITD4Bv1G189140, TRITD5Av1G138330, TRITD5Av1G242090, TRITD5Bv1G118160, TRITD6Av1G069490, TRITD6Av1G110200, TRITD6Av1G129900, TRITD6Av1G144700, TRITD6Av1G221580, TRITD6Bv1G074910, TRITD6Bv1G104630, TRITD6Bv1G122650, TRITD6Bv1G133980, TRITD6Bv1G222290, TRITD7Av1G164560, TRITD7Bv1G121580